Glutamicibacter_sp__S1_bc1__testmultiplegenomes_RAST_fbamodel_SEED_model (TheMEMOLab/SalmonMicrobialGenomeAtlas_SMGA): Nitrogen metabolism
Organism: Glutamicibacter sp.
4 reactions and 5 genes.
The model file names no subsystems; reactions are grouped by the subsystem or pathway that their identifiers have in BiGG, VMH, KEGG or MetaCyc, so a group may be only a fragment of its pathway.

1. ammonium-hydroxide:NADP+ oxidoreductase, EC 1.6.6.-, 1.7.1.15, 1.7.1.4
   3 NADH + 5 H+ + Nitrite -> 2 H2O + 3 NAD + NH3  (cytosol_0)
   Genes: Glutamicibacter_sp._S1_bc1__testmultiplegenomes.RAST.CDS.1370 and (Glutamicibacter_sp._S1_bc1__testmultiplegenomes.RAST.CDS.1371 or Glutamicibacter_sp._S1_bc1__testmultiplegenomes.RAST.CDS.1375)

2. carbonate hydro lyase carbon dioxide forming, EC 4.2.1.1
   H+ + H2CO3 <-> H2O + CO2  (cytosol_0)
   Genes: Glutamicibacter_sp._S1_bc1__testmultiplegenomes.RAST.CDS.1753 or Glutamicibacter_sp._S1_bc1__testmultiplegenomes.RAST.CDS.2747

3. Nitrite reductase NADPH, EC 1.7.1.4
   3 NADPH + 5 H+ + Nitrite -> 2 H2O + 3 NADP + NH3  (cytosol_0)
   Genes: Glutamicibacter_sp._S1_bc1__testmultiplegenomes.RAST.CDS.1371 or Glutamicibacter_sp._S1_bc1__testmultiplegenomes.RAST.CDS.1375

4. carbamate hydro-lyase, EC 3.5.1.110, 4.2.1.104
   2 H+ + Carbamate -> CO2 + NH3  (cytosol_0)
   Genes: unknown gene

Genes: Glutamicibacter_sp._S1_bc1__testmultiplegenomes.RAST.CDS.1370, Glutamicibacter_sp._S1_bc1__testmultiplegenomes.RAST.CDS.1371, Glutamicibacter_sp._S1_bc1__testmultiplegenomes.RAST.CDS.1375, Glutamicibacter_sp._S1_bc1__testmultiplegenomes.RAST.CDS.1753, Glutamicibacter_sp._S1_bc1__testmultiplegenomes.RAST.CDS.2747